Reactions with no subsystem in Mycoplasma haemocanis str. Illinois
Subsystem of KBase model GCF_000238995.1, a genome-scale metabolic model of Mycoplasma haemocanis str. Illinois. It holds 147 reactions and 84 genes.

reaction | equation | compartment | EC | gene rule | PMID
DNA replication | => DNA replication | cytosol | - | MHC_RS00205 and MHC_RS05885 and MHC_RS05280 and MHC_RS02730 and MHC_RS00005 and MHC_RS00090 and MHC_RS00440 and MHC_RS00210 and MHC_RS02750 and MHC_RS00735 and MHC_RS00395 and MHC_RS00380 | -
GramNegativeBiomass auto biomass | 35.5403 H2O + 40.1102 ATP + 0.00309647 NAD + 0.00309647 NADP + 0.00309647 CoA + 0.00309647 FAD + 0.00309647 Pyridoxal phosphate + 0.00309647 S-Adenosyl-L-methionine + 0.219088 L-Glutamate + 0.00309647 Heme + 0.00309647 Mn2+ + 0.50987 Glycine + 0.00309647 Zn2+ + 0.427934 L-Alanine + 0.135407 GTP + 0.285438 L-Lysine + 0.200831 L-Aspartate + 0.00309647 GSH + 0.00309647 Sulfate + 0.246697 L-Arginine + 0.0841036 CTP + 0.219088 L-Glutamine + 0.179456 L-Serine + 0.00309647 TPP + 0.00309647 Cu2+ + 0.127801 L-Methionine + 0.0908319 UTP + 0.00309647 Ca2+ + 0.0472019 L-Tryptophan + 0.154519 L-Phenylalanine + 0.120677 L-Tyrosine + 0.0761465 L-Cysteine + 0.00309647 Tetrahydrofolate + 0.00309647 Cl- + 0.375389 L-Leucine + 0.0207339 dATP + 0.00309647 Putrescine + 0.0792636 L-Histidine + 0.184355 L-Proline + 0.200831 L-Asparagine + 0.00309647 Co2+ + 0.352233 L-Valine + 0.211073 L-Threonine + 0.00309647 Calomide + 0.00309647 10-Formyltetrahydrofolate + 0.00309647 K+ + 0.00309647 Riboflavin + 0.0113123 dGTP + 0.00309647 Mg + 0.00309647 Spermidine + 0.241799 L-Isoleucine + 0.00309647 5-Methyltetrahydrofolate + 0.0113123 dCTP + 0.0207339 TTP + 0.00309647 Siroheme + 0.0250106 Bactoprenyl diphosphate + 0.00309647 Fe2+ + 0.00309647 fe3 + 0.00309647 ACP + 0.00309647 2-Demethylmenaquinone 8 + 0.0250106 core oligosaccharide lipid A + 0.00309647 Menaquinone 8 + 0.010648 phosphatidylethanolamine dioctadecanoyl + 0.010648 Phosphatidylglycerol dioctadecanoyl + 0.00309647 Ubiquinone-8 + 0.0250106 Peptidoglycan polymer (n subunits) + 0.010648 Diisoheptadecanoylphosphatidylethanolamine + 0.010648 Dianteisoheptadecanoylphosphatidylethanolamine + 0.010648 Diisoheptadecanoylphosphatidylglycerol + 0.010648 Dianteisoheptadecanoylphosphatidylglycerol + 0.010648 Stearoylcardiolipin (B. subtilis) + 0.010648 Isoheptadecanoylcardiolipin (B. subtilis) + 0.010648 Anteisoheptadecanoylcardiolipin (B. subtilis) + Protein biosynthesis + DNA replication + RNA transcription => 40 ADP + 39.9969 Phosphate + 0.484611 PPi + 40 H+ + 0.00309647 Dimethylbenzimidazole + 0.00309647 Cobinamide + Biomass + 0.00309647 apo-ACP + 0.0250106 Peptidoglycan polymer (n-1 subunits) | cytosol | - | - | -
Peptidoglycan subunit synthesis | Undecaprenyl-diphospho-N-acetylmuramoyl--N-acetylglucosamine-L-ala-D-glu-meso-2-6-diaminopimeloyl-D-ala-D-ala + Peptidoglycan polymer (n-1 subunits) => Bactoprenyl diphosphate + Peptidoglycan polymer (n subunits) | cytosol | - | - | -
aminopeptidase | H2O + gly-asp-L <=> Glycine + L-Aspartate | cytosol | 3.4.13.18 | MHC_RS05380 or MHC_RS04385 | -
Gly-Phe aminopeptidase | H2O + Gly-Phe <=> Glycine + L-Phenylalanine | cytosol | 3.4.11.2 | MHC_RS05380 or MHC_RS04385 | -
aminopeptidase | H2O + L-alanylglycine <=> Glycine + L-Alanine | cytosol | 3.4.13.18 | MHC_RS05380 or MHC_RS04385 | -
Gly-Try aminopeptidase | H2O + Gly-Tyr <=> Glycine + L-Tyrosine | cytosol | 3.4.11.2 | MHC_RS05380 or MHC_RS04385 | -
aminopeptidase | H2O + Gly-Gln <=> Glycine + L-Glutamine | cytosol | 3.4.13.18 | MHC_RS05380 or MHC_RS04385 | -
Gly-Cys aminopeptidase | H2O + Gly-Cys <=> Glycine + L-Cysteine | cytosol | 3.4.11.2 | MHC_RS05380 or MHC_RS04385 | -
methionyl aminopeptidase | H2O + gly-glu-L <=> L-Glutamate + Glycine | cytosol | - | MHC_RS05380 or MHC_RS04385 | -
methionyl aminopeptidase | H2O + ala-L-glu-L <=> L-Glutamate + L-Alanine | cytosol | - | MHC_RS05380 or MHC_RS04385 | -
4-Hydroxy-L-glutamate:2-oxoglutarate aminotransferase | L-Glutamate + 4-Hydroxy-2-oxoglutarate => 2-Oxoglutarate + 4-Hydroxy-L-glutamate | cytosol | 2.6.1.23 | - | -
methionyl aminopeptidase | H2O + ala-L-Thr-L <=> L-Alanine + L-Threonine | cytosol | - | MHC_RS05380 or MHC_RS04385 | -
aminopeptidase | H2O + Ala-Gln <=> L-Alanine + L-Glutamine | cytosol | 3.4.13.18 | MHC_RS05380 or MHC_RS04385 | -
aminopeptidase | H2O + ala-L-asp-L <=> L-Alanine + L-Aspartate | cytosol | 3.4.13.18 | MHC_RS05380 or MHC_RS04385 | -
aminopeptidase | H2O + Ala-His <=> L-Alanine + L-Histidine | cytosol | 3.4.13.18 | MHC_RS05380 or MHC_RS04385 | -
methionyl aminopeptidase | H2O + H+ + met-L-ala-L <=> L-Alanine + L-Methionine | cytosol | - | MHC_RS05380 or MHC_RS04385 | -
rxn00281 | Acetyl-CoA + L-Alanine => CoA + 2-Amino-4-oxopentanoate | cytosol | 2.3.1.- | - | -
aminopeptidase | H2O + Gly-Met <=> Glycine + L-Methionine | cytosol | 3.4.13.18 | MHC_RS05380 or MHC_RS04385 | -
Gly-Leu aminopeptidase | H2O + Gly-Leu <=> Glycine + L-Leucine | cytosol | 3.4.11.2 | MHC_RS05380 or MHC_RS04385 | -
methionyl aminopeptidase | H2O + gly-asn-L <=> Glycine + L-Asparagine | cytosol | - | MHC_RS05380 or MHC_RS04385 | -
Threonine dehydrogenase | NADH + Acetate + Glycine + 2 H+ => H2O + NAD + L-Threonine | cytosol | - | - | -
Aspartate oxidase | FAD + L-Aspartate => FADH2 + Iminoaspartate | cytosol | - | - | -
L-Aspartate:ammonia ligase (ADP-forming) | ATP + NH3 + L-Aspartate => ADP + Phosphate + H+ + L-Asparagine | cytosol | 6.3.1.4 | - | -
stearoyl-cardiolipin synthase | 2 Phosphatidylglycerol dioctadecanoyl <=> Glycerol + Stearoylcardiolipin (B. subtilis) | cytosol | - | MHC_RS00060 | -
isoheptadecanoyl-cardiolipin synthase | 2 Diisoheptadecanoylphosphatidylglycerol <=> Glycerol + Isoheptadecanoylcardiolipin (B. subtilis) | cytosol | - | MHC_RS00060 | -
anteisoheptadecanoyl-cardiolipin synthase | 2 Dianteisoheptadecanoylphosphatidylglycerol <=> Glycerol + Anteisoheptadecanoylcardiolipin (B. subtilis) | cytosol | - | MHC_RS00060 | -
myristoyl-cardiolipin synthase | 2 Phosphatidylglycerol ditetradecanoyl <=> Glycerol + Myristoylcardiolipin (B. subtilis) | cytosol | - | MHC_RS00060 | -
isohexadecanoyl-cardiolipin synthase | 2 Diisohexadecanoylphosphatidylglycerol <=> Glycerol + Isohexadecanoylcardiolipin (B. subtilis) | cytosol | - | MHC_RS00060 | -
isopentadecanoyl-cardiolipin synthase | 2 Diisopentadecanoylphosphatidylglycerol <=> Glycerol + Isopentadecanoylcardiolipin (B. subtilis) | cytosol | - | MHC_RS00060 | -
palmitoyl-cardiolipin synthase | 2 Phosphatidylglycerol dihexadecanoyl <=> Glycerol + Palmitoylcardiolipin (B. subtilis) | cytosol | - | MHC_RS00060 | -
isotetradecanoyl-cardiolipin synthase | 2 Diisotetradecanoylphosphatidylglycerol <=> Glycerol + Isotetradecanoylcardiolipin (B. subtilis) | cytosol | - | MHC_RS00060 | -
anteisopentadecanoyl-cardiolipin synthase | 2 Dianteisopentadecanoylphosphatidylglycerol <=> Glycerol + Anteisopentadecanoylcardiolipin (B. subtilis) | cytosol | - | MHC_RS00060 | -
isohexadecanoyl-phosphatidate cytidylyltransferase | CTP + 1,2-diisohexadecanoyl-sn-glycerol 3-phosphate <=> PPi + H+ + CDP-1,2-diisohexadecanoylglycerol | cytosol | 2.7.7.41 | MHC_RS00730 | -
isohexadecanoyl-CDPdiacylglycerol:sn-glycerol-3-phosphate 3-phosphatidyltransferase | Glycerol-3-phosphate + CDP-1,2-diisohexadecanoylglycerol <=> CMP + Diisohexadecanoylphosphatidylglycerophosphate | cytosol | 2.7.8.5 | MHC_RS04450 | -
NAD kinase (dTTP) | NAD + TTP <=> NADP + H+ + dTDP | cytosol | 2.7.1.23 | MHC_RS05835 | -
methionyl aminopeptidase | H2O + gly-pro-L => Glycine + L-Proline | cytosol | - | MHC_RS05380 or MHC_RS04385 | -
isotetradecanoyl-phosphatidate cytidylyltransferase | CTP + 1,2-diisotetradecanoyl-sn-glycerol 3-phosphate <=> PPi + H+ + CDP-1,2-diisotetradecanoylglycerol | cytosol | 2.7.7.41 | MHC_RS00730 | -
isotetradecanoyl-CDPdiacylglycerol:sn-glycerol-3-phosphate 3-phosphatidyltransferase | Glycerol-3-phosphate + CDP-1,2-diisotetradecanoylglycerol <=> CMP + Diisotetradecanoylphosphatidylglycerophosphate | cytosol | 2.7.8.5 | MHC_RS04450 | -
guanylate kinase (GMP:dATP) | H+ + dATP + GMP <=> GDP + dADP | cytosol | - | MHC_RS01010 | -
RNA transcription | => RNA transcription | cytosol | - | MHC_RS05320 and MHC_RS05535 and MHC_RS02685 and MHC_RS00300 and MHC_RS05360 and MHC_RS00220 and MHC_RS05540 and MHC_RS00305 | -
aminopeptidase | H2O + Ala-Leu => L-Alanine + L-Leucine | cytosol | 3.4.13.18 | MHC_RS05380 or MHC_RS04385 | -
Protein biosynthesis | => Protein biosynthesis | cytosol | - | MHC_RS05430 and MHC_RS00235 and MHC_RS02675 and MHC_RS00450 and MHC_RS05495 and MHC_RS05470 and MHC_RS00240 and MHC_RS05440 and MHC_RS00095 and MHC_RS00490 and MHC_RS05475 and MHC_RS05490 and MHC_RS04375 and MHC_RS05425 and MHC_RS01115 and MHC_RS05445 and MHC_RS05485 and MHC_RS00520 and MHC_RS04380 and MHC_RS01145 and MHC_RS01135 and MHC_RS05465 and MHC_RS05850 and MHC_RS05750 and MHC_RS05355 and MHC_RS05455 and MHC_RS05405 and MHC_RS05625 and MHC_RS05370 and MHC_RS00160 and MHC_RS00085 and MHC_RS00070 and MHC_RS00595 and MHC_RS05340 and MHC_RS05515 and MHC_RS05270 and MHC_RS05435 and MHC_RS05365 and MHC_RS05895 and MHC_RS05290 and MHC_RS00635 and MHC_RS00145 and MHC_RS05510 and MHC_RS05460 and MHC_RS00615 and MHC_RS05415 and MHC_RS02680 and MHC_RS05620 and MHC_RS01005 and MHC_RS00185 and MHC_RS05275 and MHC_RS05420 and MHC_RS05400 and MHC_RS00435 and MHC_RS05755 and MHC_RS00390 | -
anteisopentadecanoyl-phosphatidate cytidylyltransferase | CTP + 1,2-dianteisopentadecanoyl-sn-glycerol 3-phosphate <=> PPi + H+ + CDP-1,2-dianteisopentadecanoylglycerol | cytosol | 2.7.7.41 | MHC_RS00730 | -
anteisopentadecanoyl-CDPdiacylglycerol:sn-glycerol-3-phosphate 3-phosphatidyltransferase | Glycerol-3-phosphate + CDP-1,2-dianteisopentadecanoylglycerol <=> CMP + Dianteisopentadecanoylphosphatidylglycerophosphate | cytosol | 2.7.8.5 | MHC_RS04450 | -
rxn04132 | H2O + 5-Hydroxyisourate => CO2 + H+ + (R)-Allantoin | cytosol | - | - | -
D-glucose-6-phosphate aldose-ketose-isomerase | D-glucose-6-phosphate <=> D-fructose-6-phosphate | cytosol | 5.3.1.9 | MHC_RS00055 | -
Glucosamine-6-phosphate deaminase | NH3 + D-fructose-6-phosphate => H2O + D-Glucosamine1-phosphate | cytosol | - | - | -
isopentadecanoyl-phosphatidate cytidylyltransferase | CTP + 1,2-diisopentadecanoyl-sn-glycerol 3-phosphate <=> PPi + H+ + CDP-1,2-diisopentadecanoylglycerol | cytosol | 2.7.7.41 | MHC_RS00730 | -
isopentadecanoyl-CDPdiacylglycerol:sn-glycerol-3-phosphate 3-phosphatidyltransferase | Glycerol-3-phosphate + CDP-1,2-diisopentadecanoylglycerol <=> CMP + Diisopentadecanoylphosphatidylglycerophosphate | cytosol | 2.7.8.5 | MHC_RS04450 | -
rxn04133 | H2O + 5-Hydroxyisourate => CO2 + H+ + Allantoin | cytosol | - | - | -
rxn12008 | Isopentenyldiphosphate + all-trans-Heptaprenyl diphosphate => PPi + H+ + Farnesylfarnesylgeraniol | cytosol | 2.5.1.- | - | -
2-octaprenyl-6-methoxyphenol hydroxylase | O2 + 2-Octaprenyl-6-methoxyphenol => H2O + 2-Octaprenyl-6-methoxy-1,4-benzoquinone | cytosol | - | - | -
ATP:D-arabinose 5-phosphotransferase | ADP + H+ + D-Arabinose5-phosphate => ATP + D-Arabinose | cytosol | 2.7.1.54 | - | -
3-deoxy-D-manno-octulosonate D-arabinose-lyase (pyruvate-forming) | Pyruvate + D-Arabinose => KDO | cytosol | 4.1.2.23 | - | -
Inositol-pentakisphosphate 2-kinase | 6 ADP + Phytate => 6 ATP + L-Inositol | cytosol | - | - | -
4-amino-5-hydroxymethyl-2-methylpyrimidine synthetase | H2O + AIR => 0.5 O2 + Phosphate + H+ + Glycolaldehyde + Toxopyrimidine | cytosol | - | - | -
Ethanolamine:oxygen oxidoreductase (deaminating) | NH3 + H2O2 + Glycolaldehyde => H2O + O2 + Aminoethanol | cytosol | 1.4.3.8 | - | -
Nucleoside triphosphatase | 3 Phosphate + 3 H+ + Guanosine => 3 H2O + GTP | cytosol | - | - | -
(S)-2-methylbutanoyl-CoA:oxygen 2,3-oxidoreductase | 2 H2O + 2 Tiglyl-CoA => O2 + 2 2-Methylbutyryl-CoA | cytosol | 1.3.99.2 | - | -
2-methylbutanoyl-CoA:[acyl-carrier-protein] transferase | 2-Methylbutyryl-CoA + ACP => CoA + H+ + 2-methylbutyryl-ACP | cytosol | 2.3.1.0 | - | -
4-methyl-3-oxo-hexanoyl-ACP:malonyl-[acyl-carrier-protein] C-acyltransferase (decarboxylating) | Malonyl-acyl-carrierprotein- + 2-methylbutyryl-ACP => CO2 + ACP + 4-methyl-3-oxo-hexanoyl-ACP | cytosol | 2.3.1.0 | - | -
[Acyl-carrier-protein] acetyltransferase | Myristoyl-CoA + ACP => CoA + Myristoyl-ACP | cytosol | - | - | -
3-methylbutanoyl-CoA:[acyl-carrier-protein] transferase | Isovaleryl-CoA + ACP => CoA + H+ + isovaleryl-ACP | cytosol | 2.3.1.0 | - | -
3-methylbutanoyl-ACP:malonyl-[acyl-carrier-protein] C-acyltransferase (decarboxylating) | Malonyl-acyl-carrierprotein- + isovaleryl-ACP => CO2 + ACP + 5-methyl-3-oxo-hexanoyl-ACP | cytosol | 2.3.1.0 | - | -
5-methyl-3-oxo-hexanoyl-ACP:NADP+ oxidoreductase | NADPH + H+ + 5-methyl-3-oxo-hexanoyl-ACP => NADP + 5-methyl-3-hydroxy-hexanoyl-ACP | cytosol | 1.1.1.0 | - | -
5-methyl-3-hydroxy-hexanoyl-ACP hydro-lyase | 5-methyl-3-hydroxy-hexanoyl-ACP => H2O + 5-methyl-trans-hex-2-enoyl-ACP | cytosol | 4.2.1.0 | - | -
5-methyl-trans-hex-2-enoyl-ACP:NAD+ oxidoreductase (A-specific) | NADH + H+ + 5-methyl-trans-hex-2-enoyl-ACP => NAD + 5-methyl-hexanoyl-ACP | cytosol | 1.3.1.0 | - | -
5-methyl-hexanoyl-ACP:malonyl-[acyl-carrier-protein] C-acyltransferase (decarboxylating) | Malonyl-acyl-carrierprotein- + 5-methyl-hexanoyl-ACP => CO2 + ACP + 7-methyl-3-oxo-octanoyl-ACP | cytosol | 2.3.1.0 | - | -
7-methyl-3-oxo-octanoyl-ACP:NADP+ oxidoreductase | NADPH + H+ + 7-methyl-3-oxo-octanoyl-ACP => NADP + 7-methyl-3-hydroxy-octanoyl-ACP | cytosol | 1.1.1.0 | - | -
7-methyl-3-hydroxy-octanoyl-ACP hydro-lyase | 7-methyl-3-hydroxy-octanoyl-ACP => H2O + 7-methyl-trans-oct-2-enoyl-ACP | cytosol | 4.2.1.0 | - | -
7-methyl-trans-oct-2-enoyl-ACP:NAD+ oxidoreductase (A-specific) | NADH + H+ + 7-methyl-trans-oct-2-enoyl-ACP => NAD + 7-methyl-octanoyl-ACP | cytosol | 1.3.1.0 | - | -
7-methyl-octanoyl-ACP:malonyl-[acyl-carrier-protein] C-acyltransferase (decarboxylating) | Malonyl-acyl-carrierprotein- + 7-methyl-octanoyl-ACP => CO2 + ACP + 9-methyl-3-oxo-decanoyl-ACP | cytosol | 2.3.1.0 | - | -
9-methyl-3-oxo-decanoyl-ACP:NADP+ oxidoreductase | NADPH + H+ + 9-methyl-3-oxo-decanoyl-ACP => NADP + 9-methyl-3-hydroxy-decanoyl-ACP | cytosol | 1.1.1.0 | - | -
9-methyl-3-hydroxy-decanoyl-ACP hydro-lyase | 9-methyl-3-hydroxy-decanoyl-ACP => H2O + 9-methyl-trans-dec-2-enoyl-ACP | cytosol | 4.2.1.0 | - | -
9-methyl-trans-dec-2-enoyl-ACP:NAD+ oxidoreductase (A-specific) | NADH + H+ + 9-methyl-trans-dec-2-enoyl-ACP => NAD + 9-methyl-decanoyl-ACP | cytosol | 1.3.1.0 | - | -
9-methyl-decanoyl-ACP:malonyl-[acyl-carrier-protein] C-acyltransferase (decarboxylating) | Malonyl-acyl-carrierprotein- + 9-methyl-decanoyl-ACP => CO2 + ACP + 11-methyl-3-oxo-dodecanoyl-ACP | cytosol | 2.3.1.0 | - | -
11-methyl-3-oxo-dodecanoyl-ACP:NADP+ oxidoreductase | NADPH + H+ + 11-methyl-3-oxo-dodecanoyl-ACP => NADP + 11-methyl-3-hydroxy-dodecanoyl-ACP | cytosol | 1.1.1.0 | - | -
11-methyl-3-hydroxy-dodecanoyl-ACP hydro-lyase | 11-methyl-3-hydroxy-dodecanoyl-ACP => H2O + 11-methyl-trans-dodec-2-enoyl-ACP | cytosol | 4.2.1.0 | - | -
11-methyl-trans-dodec-2-enoyl-ACP:NAD+ oxidoreductase (A-specific) | NADH + H+ + 11-methyl-trans-dodec-2-enoyl-ACP => NAD + 11-methyl-dodecanoyl-ACP | cytosol | 1.3.1.0 | - | -
11-methyl-dodecanoyl-ACP:malonyl-[acyl-carrier-protein] C-acyltransferase (decarboxylating) | Malonyl-acyl-carrierprotein- + 11-methyl-dodecanoyl-ACP => CO2 + ACP + 13-methyl-3-oxo-tetra-decanoyl-ACP | cytosol | 2.3.1.0 | - | -
13-methyl-3-oxo-tetra-decanoyl-ACP:NADP+ oxidoreductase | NADPH + H+ + 13-methyl-3-oxo-tetra-decanoyl-ACP => NADP + 13-methyl-3-hydroxy-tetra-decanoyl-ACP | cytosol | 1.1.1.0 | - | -
13-methyl-3-hydroxy-tetra-decanoyl-ACP hydro-lyase | 13-methyl-3-hydroxy-tetra-decanoyl-ACP => H2O + 13-methyl-trans-tetra-dec-2-enoyl-ACP | cytosol | 4.2.1.0 | - | -
13-methyl-trans-tetra-dec-2-enoyl-ACP:NAD+ oxidoreductase (A-specific) | NADH + H+ + 13-methyl-trans-tetra-dec-2-enoyl-ACP => NAD + 13-methyl-tetra-decanoyl-ACP | cytosol | 1.3.1.0 | - | -
13-methyl-tetra-decanoyl-ACP:malonyl-[acyl-carrier-protein] C-acyltransferase (decarboxylating) | Malonyl-acyl-carrierprotein- + 13-methyl-tetra-decanoyl-ACP => CO2 + ACP + 15-methyl-3-oxo-hexa-decanoyl-ACP | cytosol | 2.3.1.0 | - | -
15-methyl-3-oxo-hexa-decanoyl-ACP:NADP+ oxidoreductase | NADPH + H+ + 15-methyl-3-oxo-hexa-decanoyl-ACP => NADP + 15-methyl-3-hydroxy-hexa-decanoyl-ACP | cytosol | 1.1.1.0 | - | -
15-methyl-3-hydroxy-hexa-decanoyl-ACP hydro-lyase | 15-methyl-3-hydroxy-hexa-decanoyl-ACP => H2O + 15-methyl-trans-hexa-dec-2-enoyl-ACP | cytosol | 4.2.1.0 | - | -
15-methyl-trans-hexa-dec-2-enoyl-ACP:NAD+ oxidoreductase (A-specific) | NADH + H+ + 15-methyl-trans-hexa-dec-2-enoyl-ACP => NAD + 15-methyl-hexa-decanoyl-ACP | cytosol | 1.3.1.0 | - | -
15-methyl-hexa-decanoyl-ACP:[acyl-carrier-protein] transferase | CoA + 2 H+ + 15-methyl-hexa-decanoyl-ACP => fa11coa + ACP | cytosol | 2.3.1.0 | - | -
isoheptadecanoyl-glycerol-3-phosphate O-acyltransferase | Glycerol-3-phosphate + fa11coa => CoA + 1-isoheptadecanoyl-sn-glycerol 3-phosphate | cytosol | 2.3.1.15 | - | -
isoheptadecanoyl-1-acylglycerol-3-phosphate O-acyltransferase | fa11coa + 1-isoheptadecanoyl-sn-glycerol 3-phosphate => CoA + H+ + 1,2-diisoheptadecanoyl-sn-glycerol 3-phosphate | cytosol | 2.3.1.51 | - | -
isoheptadecanoyl-phosphatidate cytidylyltransferase | CTP + 1,2-diisoheptadecanoyl-sn-glycerol 3-phosphate <=> PPi + H+ + CDP-1,2-diisoheptadecanoylglycerol | cytosol | 2.7.7.41 | MHC_RS00730 | -
isoheptadecanoyl-CDPdiacylglycerol:sn-glycerol-3-phosphate 3-phosphatidyltransferase | Glycerol-3-phosphate + CDP-1,2-diisoheptadecanoylglycerol <=> CMP + Diisoheptadecanoylphosphatidylglycerophosphate | cytosol | 2.7.8.5 | MHC_RS04450 | -
isoheptadecanoyl-Phosphatidylglycerophosphate phosphohydrolase | H2O + Diisoheptadecanoylphosphatidylglycerophosphate => Phosphate + H+ + Diisoheptadecanoylphosphatidylglycerol | cytosol | 3.1.3.27 | - | -
isoheptadecanoyl-CDPdiacylglycerol-serine O-phosphatidyltransferase | L-Serine + CDP-1,2-diisoheptadecanoylglycerol => CMP + 2 H+ + Diisoheptadecanoylphosphatidylserine | cytosol | 2.7.8.8 | - | -
isoheptadecanoyl-phosphatidylserine decarboxylase | 2 H+ + Diisoheptadecanoylphosphatidylserine => CO2 + Diisoheptadecanoylphosphatidylethanolamine | cytosol | 4.1.1.65 | - | -
4-methyl-3-oxo-hexanoyl-ACP:NADP+ oxidoreductase | NADPH + H+ + 4-methyl-3-oxo-hexanoyl-ACP => NADP + 4-methyl-3-hydroxy-hexanoyl-ACP | cytosol | 1.1.1.0 | - | -
4-methyl-3-hydroxy-hexanoyl-ACP hydro-lyase | 4-methyl-3-hydroxy-hexanoyl-ACP => H2O + 4-methyl-trans-hex-2-enoyl-ACP | cytosol | 4.2.1.0 | - | -
4-methyl-trans-hex-2-enoyl-ACP:NAD+ oxidoreductase (A-specific) | NADH + H+ + 4-methyl-trans-hex-2-enoyl-ACP => NAD + 4-methyl-hexanoyl-ACP | cytosol | 1.3.1.0 | - | -
4-methyl-hexanoyl-ACP:malonyl-[acyl-carrier-protein] C-acyltransferase (decarboxylating) | Malonyl-acyl-carrierprotein- + 4-methyl-hexanoyl-ACP => CO2 + ACP + 6-methyl-3-oxo-octanoyl-ACP | cytosol | 2.3.1.0 | - | -
6-methyl-3-oxo-octanoyl-ACP:NADP+ oxidoreductase | NADPH + H+ + 6-methyl-3-oxo-octanoyl-ACP => NADP + 6-methyl-3-hydroxy-octanoyl-ACP | cytosol | 1.1.1.0 | - | -
6-methyl-3-hydroxy-octanoyl-ACP hydro-lyase | 6-methyl-3-hydroxy-octanoyl-ACP => H2O + 6-methyl-trans-oct-2-enoyl-ACP | cytosol | 4.2.1.0 | - | -
6-methyl-trans-oct-2-enoyl-ACP:NAD+ oxidoreductase (A-specific) | NADH + H+ + 6-methyl-trans-oct-2-enoyl-ACP => NAD + 6-methyl-octanoyl-ACP | cytosol | 1.3.1.0 | - | -
6-methyl-octanoyl-ACP:malonyl-[acyl-carrier-protein] C-acyltransferase (decarboxylating) | Malonyl-acyl-carrierprotein- + 6-methyl-octanoyl-ACP => CO2 + ACP + 8-methyl-3-oxo-decanoyl-ACP | cytosol | 2.3.1.0 | - | -
8-methyl-3-oxo-decanoyl-ACP:NADP+ oxidoreductase | NADPH + H+ + 8-methyl-3-oxo-decanoyl-ACP => NADP + 8-methyl-3-hydroxy-decanoyl-ACP | cytosol | 1.1.1.0 | - | -
8-methyl-3-hydroxy-decanoyl-ACP hydro-lyase | 8-methyl-3-hydroxy-decanoyl-ACP => H2O + 8-methyl-trans-dec-2-enoyl-ACP | cytosol | 4.2.1.0 | - | -
8-methyl-trans-dec-2-enoyl-ACP:NAD+ oxidoreductase (A-specific) | NADH + H+ + 8-methyl-trans-dec-2-enoyl-ACP => NAD + 8-methyl-decanoyl-ACP | cytosol | 1.3.1.0 | - | -
8-methyl-decanoyl-ACP:malonyl-[acyl-carrier-protein] C-acyltransferase (decarboxylating) | Malonyl-acyl-carrierprotein- + 8-methyl-decanoyl-ACP => CO2 + ACP + 10-methyl-3-oxo-dodecanoyl-ACP | cytosol | 2.3.1.0 | - | -
10-methyl-3-oxo-dodecanoyl-ACP:NADP+ oxidoreductase | NADPH + H+ + 10-methyl-3-oxo-dodecanoyl-ACP => NADP + 10-methyl-3-hydroxy-dodecanoyl-ACP | cytosol | 1.1.1.0 | - | -
10-methyl-3-hydroxy-dodecanoyl-ACP hydro-lyase | 10-methyl-3-hydroxy-dodecanoyl-ACP => H2O + 10-methyl-trans-dodec-2-enoyl-ACP | cytosol | 4.2.1.0 | - | -
10-methyl-trans-dodec-2-enoyl-ACP:NAD+ oxidoreductase (A-specific) | NADH + H+ + 10-methyl-trans-dodec-2-enoyl-ACP => NAD + 10-methyl-dodecanoyl-ACP | cytosol | 1.3.1.0 | - | -
10-methyl-dodecanoyl-ACP:malonyl-[acyl-carrier-protein] C-acyltransferase (decarboxylating) | Malonyl-acyl-carrierprotein- + 10-methyl-dodecanoyl-ACP => CO2 + ACP + 12-methyl-3-oxo-tetra-decanoyl-ACP | cytosol | 2.3.1.0 | - | -
12-methyl-3-oxo-tetra-decanoyl-ACP:NADP+ oxidoreductase | NADPH + H+ + 12-methyl-3-oxo-tetra-decanoyl-ACP => NADP + 12-methyl-3-hydroxy-tetra-decanoyl-ACP | cytosol | 1.1.1.0 | - | -
12-methyl-3-hydroxy-tetra-decanoyl-ACP hydro-lyase | 12-methyl-3-hydroxy-tetra-decanoyl-ACP => H2O + 12-methyl-trans-tetra-dec-2-enoyl-ACP | cytosol | 4.2.1.0 | - | -
12-methyl-trans-tetra-dec-2-enoyl-ACP:NAD+ oxidoreductase (A-specific) | NADH + H+ + 12-methyl-trans-tetra-dec-2-enoyl-ACP => NAD + 12-methyl-tetra-decanoyl-ACP | cytosol | 1.3.1.0 | - | -
12-methyl-tetra-decanoyl-ACP:malonyl-[acyl-carrier-protein] C-acyltransferase (decarboxylating) | Malonyl-acyl-carrierprotein- + 12-methyl-tetra-decanoyl-ACP => CO2 + ACP + 14-methyl-3-oxo-hexa-decanoyl-ACP | cytosol | 2.3.1.0 | - | -
14-methyl-3-oxo-hexa-decanoyl-ACP:NADP+ oxidoreductase | NADPH + H+ + 14-methyl-3-oxo-hexa-decanoyl-ACP => NADP + 14-methyl-3-hydroxy-hexa-decanoyl-ACP | cytosol | 1.1.1.0 | - | -
14-methyl-3-hydroxy-hexa-decanoyl-ACP hydro-lyase | 14-methyl-3-hydroxy-hexa-decanoyl-ACP => H2O + 14-methyl-trans-hexa-dec-2-enoyl-ACP | cytosol | 4.2.1.0 | - | -
14-methyl-trans-hexa-dec-2-enoyl-ACP:NAD+ oxidoreductase (A-specific) | NADH + H+ + 14-methyl-trans-hexa-dec-2-enoyl-ACP => NAD + 14-methyl-hexa-decanoyl-ACP | cytosol | 1.3.1.0 | - | -
14-methyl-hexa-decanoyl-ACP:[acyl-carrier-protein] transferase | CoA + 2 H+ + 14-methyl-hexa-decanoyl-ACP => fa12coa + ACP | cytosol | 2.3.1.0 | - | -
anteisoheptadecanoyl-1-acylglycerol-3-phosphate O-acyltransferase | fa12coa + 1-anteisoheptadecanoyl-sn-glycerol 3-phosphate => CoA + H+ + 1,2-dianteisoheptadecanoyl-sn-glycerol 3-phosphate | cytosol | 2.3.1.51 | - | -
anteisoheptadecanoyl-phosphatidate cytidylyltransferase | CTP + 1,2-dianteisoheptadecanoyl-sn-glycerol 3-phosphate <=> PPi + H+ + CDP-1,2-dianteisoheptadecanoylglycerol | cytosol | 2.7.7.41 | MHC_RS00730 | -
anteisoheptadecanoyl-CDPdiacylglycerol:sn-glycerol-3-phosphate 3-phosphatidyltransferase | Glycerol-3-phosphate + CDP-1,2-dianteisoheptadecanoylglycerol <=> CMP + Dianteisoheptadecanoylphosphatidylglycerophosphate | cytosol | 2.7.8.5 | MHC_RS04450 | -
anteisoheptadecanoyl-Phosphatidylglycerophosphate phosphohydrolase | H2O + Dianteisoheptadecanoylphosphatidylglycerophosphate => Phosphate + H+ + Dianteisoheptadecanoylphosphatidylglycerol | cytosol | 3.1.3.27 | - | -
anteisoheptadecanoyl-CDPdiacylglycerol-serine O-phosphatidyltransferase | L-Serine + CDP-1,2-dianteisoheptadecanoylglycerol => CMP + 2 H+ + Dianteisoheptadecanoylphosphatidylserine | cytosol | 2.7.8.8 | - | -
anteisoheptadecanoyl-phosphatidylserine decarboxylase | 2 H+ + Dianteisoheptadecanoylphosphatidylserine => CO2 + Dianteisoheptadecanoylphosphatidylethanolamine | cytosol | 4.1.1.65 | - | -
anteisoheptadecanoyl-glycerol-3-phosphate O-acyltransferase | Glycerol-3-phosphate + fa12coa => CoA + 1-anteisoheptadecanoyl-sn-glycerol 3-phosphate | cytosol | 2.3.1.15 | - | -
(3R)-3-Hydroxypalmitoyl-[acyl-carrier-protein] hydro-lyase | H2O + Tetradecenoyl-ACP => HMA | cytosol | - | - | -
rxn12060 | 2 S-Adenosyl-homocysteine + 2 H+ + Theophylline => 2 S-Adenosyl-L-methionine + XAN | cytosol | - | - | -
Allantoin amidohydrolase | Allantoate => H2O + Allantoin | cytosol | 3.5.2.5 | - | -
stearoyl-1-acylglycerol-3-phosphate O-acyltransferase | H+ + strcoa + 1-octadecanoyl-sn-glycerol 3-phosphate => CoA + 1,2-dioctadecanoyl-sn-glycerol 3-phosphate | cytosol | 2.3.1.51 | - | -
L-Arginine,NADPH:oxygen oxidoreductase (nitric-oxide-forming) | 2 H2O + NADP + H+ + 2 Citrulline + 2 NO => NADPH + 3 O2 + 2 L-Arginine | cytosol | 1.14.13.39 | - | -
rxn03054 | Parapyruvate => H2O + 4-Carboxy-2-oxo-4-pentanoate | cytosol | 4.2.1.- | - | -
rxn03096 | Formate + H+ + 4-Carboxy-2-oxo-4-pentanoate => H2O + 4-Carboxy-2-hydroxymuconate semialdehyde | cytosol | 3.7.1.- | - | -
rxn00050 | 2 Hydantoin-propionate => O2 + 2 H+ + 2 4-Imidazolone-5-propanoate | cytosol | 1.14.13.- | - | -
2-Deoxyuridine,2-oxoglutarate:oxygen oxidoreductase (2'-hydroxylating) | CO2 + Succinate + Uridine => O2 + 2-Oxoglutarate + Deoxyuridine | cytosol | 1.14.11.3 | - | -
Nitrogen:(NAD) oxidoreductase (N2O-forming) | H2O + NAD + N2 => NADH + H+ + Nitrous oxide | cytosol | 1.7.99.6 | - | -
2-octaprenylphenol hydroxylase | O2 + 2 2-Octaprenylphenol => 2 2-Octaprenyl-6-hydroxyphenol | cytosol | - | - | -
D-alanine:oxygen oxidoreductase (deaminating) | NH3 + Pyruvate + H2O2 => H2O + O2 + D-Alanine | cytosol | 1.4.3.19, 1.4.3.3 | - | -
L-aspartate:NAD+ oxidoreductase (deaminating) | NADH + NH3 + Oxaloacetate + H+ => H2O + NAD + L-Aspartate | cytosol | 1.4.1.21 | - | -
4-hydroxy-benzyl-alcohol dehydrogenase | NAD + 4-Hydroxy-benzylalcohol => NADH + H+ + p-Hydroxybenzaldehyde | cytosol | - | - | -
Enoyl-CoA hydratase/aldolase | Acetyl-CoA + p-Hydroxybenzaldehyde => H2O + 4-Coumaroyl-CoA | cytosol | - | - | -
2-Aminobenzoate carboxy-lyase | H+ + Anthranilate => CO2 + Aniline | cytosol | 4.1.1.24 | - | -
4-Aminobenzoate carboxy-lyase | CO2 + Aniline => H+ + ABEE | cytosol | 4.1.1.24 | - | -
sulphite reductase | 6 H+ + Sulfite + 3 Reducedferredoxin => 3 H2O + H2S + 3 Oxidizedferredoxin | cytosol | 1.8.7.1 | - | -
PDH2 | CoA + Pyruvate + FMN + 2 H+ => CO2 + Acetyl-CoA + FMNH2 | cytosol | 1.2.7.1 | - | -
TMDSf | 5-10-Methylenetetrahydrofolate + dUMP + FMNH2 => FMN + H+ + Tetrahydrofolate + dTMP | cytosol | 2.1.1.45 | - | -